Starch and sucrose metabolism - Campylobacter mucosalis
KEGG pathway cmuc00500
Organism: Campylobacter mucosalis (Prokaryotes > Bacteria > Campylobacterota > Campylobacter)
Derived from the reference map by orthology, which does not show that the pathway is active here.
Class: Metabolism > Carbohydrate metabolism

## Reactions
  D-Glucose 1-phosphate => UDP-glucose. UTP + D-Glucose 1-phosphate <=> Diphosphate + UDP-glucose (R00289, EC 2.7.7.9). Catalysed by UTP--glucose-1-phosphate uridylyltransferase: galU (CMCT_0374).
  D-Glucose 1-phosphate <=> D-Glucose 6-phosphate (R08639, EC 5.4.2.2). Catalysed by phosphomannomutase / phosphoglucomutase: CMCT_1143.
  D-Glucose 6-phosphate <=> D-Fructose 6-phosphate (R00771, EC 5.3.1.9). Catalysed by glucose-6-phosphate isomerase: pgi (CMCT_0373).
